Organism: Rattus norvegicus (translated from human by orthology)
Evidence: text mining, prediction, high-throughput screens or automatic expansion of pathway diagrams; not curated as such by hand

Text-mined or predicted regulation:
Transcription factors without a cited paper, each regulates transcription of [this gene product]: A0A8I5ZMQ8, A6IHU9, Esr1, Fos, Gata3, Prdm14 [PAZAR, DoRothEA confidence D]; E2f4 [JASPAR, PAZAR, DoRothEA confidence C]; Kmt2a [ReMap, DoRothEA confidence D]

Target: Ccdc134
Identifier: Q5M862
Protein name: Coiled-coil domain-containing protein 134